A KEGG organism pathway
Organism: Allomicrovenator marinus (Prokaryotes > Bacteria > Deltaproteobacteria > Allomicrovenator)
The steps and any description are KEGG's general ones. This genome's genes are matched to them by orthology.

[Reaction sequence 1]
(1) Acetyl-CoA + Oxaloacetate <=> Citrate. Citrate + CoA <=> Acetyl-CoA + H2O + Oxaloacetate (R00351, EC 2.3.3.1). Catalysed by citrate synthase: FRD01_04355.
(2) Citrate <=> cis-Aconitate. Citrate <=> cis-Aconitate + H2O (R01325, EC 4.2.1.3). Catalysed by aconitate hydratase A / 2-methylisocitrate dehydratase: acnA (FRD01_09165).
(3) cis-Aconitate <=> Isocitrate. Isocitrate <=> cis-Aconitate + H2O (R01900, EC 4.2.1.3). Catalysed by aconitate hydratase A / 2-methylisocitrate dehydratase: acnA.
(4) Isocitrate => Glyoxylate. Isocitrate <=> Succinate + Glyoxylate (R00479, EC 4.1.3.1). Catalysed by isocitrate/methylisocitrate lyase: aceA (FRD01_18095).
(5) Acetyl-CoA + Glyoxylate <=> (S)-Malate. (S)-Malate + CoA <=> Acetyl-CoA + H2O + Glyoxylate (R00472, EC 2.3.3.9). Catalysed by malate synthase: aceB (FRD01_18090), FRD01_22060.
(6) (S)-Malate <=> Oxaloacetate. (S)-Malate + NAD+ <=> Oxaloacetate + NADH + H+ (R00342, EC 1.1.1.37). Catalysed by malate dehydrogenase: FRD01_16590.

[Reaction sequence 2]
(1) Propanoyl-CoA => (S)-Methylmalonyl-CoA. ATP + Propanoyl-CoA + HCO3- <=> ADP + Orthophosphate + (S)-Methylmalonyl-CoA (R01859, EC 6.4.1.3). Catalysed by propionyl-CoA carboxylase beta subunit: FRD01_04270, FRD01_04350.
(2) (S)-Methylmalonyl-CoA => (R)-Methylmalonyl-CoA. (R)-Methylmalonyl-CoA <=> (S)-Methylmalonyl-CoA (R02765, EC 5.1.99.1). Catalysed by methylmalonyl-CoA/ethylmalonyl-CoA epimerase: mce (FRD01_21405).
(3) (R)-Methylmalonyl-CoA <=> Succinyl-CoA (R00833, EC 5.4.99.2). Catalysed by methylmalonyl-CoA mutase: scpA (FRD01_07660).

[Further reactions]
- Acetyl-CoA => Acetoacetyl-CoA. 2 Acetyl-CoA <=> CoA + Acetoacetyl-CoA (R00238, EC 2.3.1.9). Catalysed by acetyl-CoA C-acetyltransferase: FRD01_07825.
- (2S)-Ethylmalonyl-CoA <=> (2R)-Ethylmalonyl-CoA (R09979, EC 5.1.99.1). Catalysed by methylmalonyl-CoA/ethylmalonyl-CoA epimerase: mce.
- Glyoxylate + L-Glutamate => 2-Oxoglutarate + Glycine. Glycine + 2-Oxoglutarate <=> Glyoxylate + L-Glutamate (R00372, EC 2.6.1.44). Catalysed by alanine-glyoxylate transaminase / serine-glyoxylate transaminase / serine-pyruvate transaminase: FRD01_06330.
- Glyoxylate => Glycine. L-Alanine + Glyoxylate <=> Pyruvate + Glycine (R00369, EC 2.6.1.44). Catalysed by alanine-glyoxylate transaminase / serine-glyoxylate transaminase / serine-pyruvate transaminase: FRD01_06330.
- Glycine => L-Serine. 5,10-Methylenetetrahydrofolate + Glycine + H2O <=> Tetrahydrofolate + L-Serine (R00945, EC 2.1.2.1). Catalysed by glycine hydroxymethyltransferase: FRD01_01095.
- L-Serine + Glyoxylate <=> Hydroxypyruvate + Glycine (R00588, EC 2.6.1.45). Catalysed by alanine-glyoxylate transaminase / serine-glyoxylate transaminase / serine-pyruvate transaminase: FRD01_06330.
- Glycine => Ammonia. Glycine + Tetrahydrofolate + NAD+ <=> 5,10-Methylenetetrahydrofolate + Ammonia + CO2 + NADH + H+ (R01221, EC 1.4.1.27). Catalysed by glycine cleavage system P protein (glycine dehydrogenase): gcvP (FRD01_06450); dihydrolipoyl dehydrogenase: lpdA (FRD01_11435), lpdA (FRD01_11810), FRD01_17225; glycine cleavage system T protein (aminomethyltransferase): gcvT (FRD01_03095); glycine cleavage system H protein: gcvH (FRD01_03090).
- L-Glutamate => L-Glutamine. ATP + L-Glutamate + Ammonia <=> ADP + Orthophosphate + L-Glutamine (R00253, EC 6.3.1.2). Catalysed by glutamine synthetase: glnA (FRD01_00900).
- L-Glutamine + 2-Oxoglutarate => L-Glutamate. 2 L-Glutamate + 2 Oxidized ferredoxin <=> L-Glutamine + 2-Oxoglutarate + 2 Reduced ferredoxin + 2 H+ (R00021, EC 1.4.7.1). Catalysed by glutamate synthase (ferredoxin): gltB (FRD01_18100).
- Acetate => Acetyl-CoA. ATP + Acetate + CoA <=> AMP + Diphosphate + Acetyl-CoA (R00235, EC 6.2.1.1). Catalysed by acetyl-CoA synthetase: acs (FRD01_10515).

Name of this pathway: Glyoxylate and dicarboxylate metabolism - Allomicrovenator marinus
KEGG pathway bbae00630
Class: Metabolism > Carbohydrate metabolism

[Modules complete in this genome]
- Glyoxylate cycle (M00012)
- Glycine cleavage system (M00621)
